Protein homeostasis > ubiquitin-proteasome system > 26S proteasome > 19S regulatory particle > non-ATPase components > regulatory component RPN6
Vanilla planifolia, MapMan bin assignment (PLAZA 5.0)

Identifier: 19.2.5.2.2.5
Parent bin: Protein homeostasis > ubiquitin-proteasome system > 26S proteasome > 19S regulatory particle > non-ATPase components

Genes assigned to this bin (1):
- HPP92_019562
